# Carbohydrate metabolism > mannose metabolism > aldose 6-phosphate reductase

Organism: Quercus lobata
Source: MapMan bin assignment (PLAZA 5.0)

Genes assigned to this bin (2):
- LOC115968599 (NADP-dependent D-sorbitol-6-phosphate dehydrogenase-like)
- QL11p046545

Identifier: 3.6.3
Parent bin: Carbohydrate metabolism > mannose metabolism
